L-serine biosynthesis in Prauserella isguenensis

Class: Amino-acid biosynthesis. Proteins placed by automatic annotation (unreviewed entries).

Sub-pathway: L-serine from 3-phospho-D-glycerate
Step 1 of 3: phosphoglycerate dehydrogenase (EC 1.1.1.95); 2-oxoglutarate reductase (EC 1.1.1.399). Genes: FHS23_003335 (A0A839S2H9)
  (2R)-3-phosphoglycerate + NAD(+) = 3-phosphooxypyruvate + NADH + H(+) [RHEA:12641]
  (R)-2-hydroxyglutarate + NAD(+) = 2-oxoglutarate + NADH + H(+) [RHEA:49612]
Step 2 of 3: phosphoserine transaminase (EC 2.6.1.52). Genes: serC (FHS23_001357, A0A839RYX5)
  O-phospho-L-serine + 2-oxoglutarate = 3-phosphooxypyruvate + L-glutamate [RHEA:14329]
  4-(phosphooxy)-L-threonine + 2-oxoglutarate = (R)-3-hydroxy-2-oxo-4-phosphooxybutanoate + L-glutamate [RHEA:16573]
Step 3 of 3: phosphoserine phosphatase (EC 3.1.3.3). Genes: FHS23_003111 (A0A839S3X8)
  O-phospho-D-serine + H2O = D-serine + phosphate [RHEA:24873]
  O-phospho-L-serine + H2O = L-serine + phosphate [RHEA:21208]
